A KEGG organism pathway
Organism: Lactobacillus helveticus CNRZ32 (Prokaryotes > Bacteria > Bacilli > Lactobacillus)
Genes are placed on KEGG's reference pathway by orthology. The organism may not use every step.

Reactions:
- Acetyl-CoA => Acetoacetyl-CoA. 2 Acetyl-CoA <=> CoA + Acetoacetyl-CoA (R00238, EC 2.3.1.9). Catalysed by acetyl-CoA C-acetyltransferase: lhe_0590.
- Glycine => L-Serine. 5,10-Methylenetetrahydrofolate + Glycine + H2O <=> Tetrahydrofolate + L-Serine (R00945, EC 2.1.2.1). Catalysed by glycine hydroxymethyltransferase: lhe_1825.
- L-Glutamate => L-Glutamine. ATP + L-Glutamate + Ammonia <=> ADP + Orthophosphate + L-Glutamine (R00253, EC 6.3.1.2). Catalysed by glutamine synthetase: lhe_1448.
- D-Glycerate => 2-Phospho-D-glycerate. D-Glycerate + ATP <=> 2-Phospho-D-glycerate + ADP (R08572, EC 2.7.1.165). Catalysed by glycerate 2-kinase: lhe_0729.

Compounds on the reference map, across all species:
Oxygen; CO2; Ammonia; Pyruvate; Acetyl-CoA; L-Glutamate; 2-Oxoglutarate; Hydrogen peroxide; Acetate; Oxaloacetate; Glycine; Succinate; Glyoxylate; Formate; L-Glutamine; L-Serine; Succinyl-CoA; Propanoyl-CoA; Glycerone phosphate; Butanoyl-CoA; (S)-Malate; Citrate; Glycolate; Hydroxypyruvate; 3-Phospho-D-glycerate; Oxalate; D-Glycerate; Glycolaldehyde; Isocitrate; Oxalyl-CoA; Acetoacetyl-CoA; cis-Aconitate; meso-Tartaric acid; 2-Phospho-D-glycerate; (S)-Methylmalonyl-CoA; Formyl-CoA; Crotonoyl-CoA; Pentanoyl-CoA; (R,R)-Tartaric acid; Dihydroxyfumarate; 2-Phosphoglycolate; 4-Hydroxy-2-oxoglutarate; 2-Hydroxy-3-oxopropanoate; D-Ribulose 1,5-bisphosphate; (R)-Methylmalonyl-CoA; Ethylene glycol; Mesaconate; 3-Ethylmalate; 3-Oxalomalate; 3-Propylmalate; Formyl phosphate; 2-Hydroxy-3-oxoadipate; 2-Hydroxy-3-oxosuccinate; trans-2,3-Epoxysuccinate; (R)-3-Hydroxybutanoyl-CoA; L-threo-3-Methylaspartate; L-Malyl-CoA; L-erythro-3-Methylmalyl-CoA; 2-Methylfumaryl-CoA; N-Formylderivatives; (2S)-Ethylmalonyl-CoA; (2S)-Methylsuccinyl-CoA; (2R)-Ethylmalonyl-CoA; D-Ribulose 1-phosphate

The pathway described above: Glyoxylate and dicarboxylate metabolism - Lactobacillus helveticus CNRZ32
KEGG pathway lhv00630
Class: Metabolism > Carbohydrate metabolism

Related pathways:
- Glycolysis / Gluconeogenesis; Pentose phosphate pathway; Fatty acid degradation; Purine metabolism; Alanine, aspartate and glutamate metabolism; Glycine, serine and threonine metabolism; Pyruvate metabolism; Vitamin B6 metabolism
